A KEGG organism pathway
Organism: Streptococcus constellatus subsp. pharyngis C232 (Prokaryotes > Bacteria > Bacilli > Streptococcus)
Derived from the reference map by orthology, which does not show that the pathway is active here.

## Reaction sequence 1
1. Pyruvate + Thiamin diphosphate => 2-(alpha-Hydroxyethyl)thiamine diphosphate. Pyruvate + Thiamin diphosphate <=> 2-(alpha-Hydroxyethyl)thiamine diphosphate + CO2 (R00014, EC 1.2.4.1). Catalysed by pyruvate dehydrogenase E1 component subunit alpha: acoA (SCRE_0867); pyruvate dehydrogenase E1 component subunit beta: acoB (SCRE_0866).
2. 2-(alpha-Hydroxyethyl)thiamine diphosphate + Enzyme N6-(lipoyl)lysine <=> [Dihydrolipoyllysine-residue acetyltransferase] S-acetyldihydrolipoyllysine + Thiamin diphosphate (R03270, EC 1.2.4.1). Catalysed by pyruvate dehydrogenase E1 component subunit alpha: acoA; pyruvate dehydrogenase E1 component subunit beta: acoB.
3. [Dihydrolipoyllysine-residue acetyltransferase] S-acetyldihydrolipoyllysine => Acetyl-CoA + Enzyme N6-(dihydrolipoyl)lysine. Acetyl-CoA + Enzyme N6-(dihydrolipoyl)lysine <=> CoA + [Dihydrolipoyllysine-residue acetyltransferase] S-acetyldihydrolipoyllysine (R02569, EC 2.3.1.12). Catalysed by pyruvate dehydrogenase E2 component (dihydrolipoyllysine-residue acetyltransferase): acoC (SCRE_0865).
  Alternative to steps 1-3: Pyruvate => Acetyl-CoA. Pyruvate + CoA + NAD+ <=> Acetyl-CoA + CO2 + NADH + H+ (R00209, EC 1.2.1.104). Catalysed by pyruvate dehydrogenase E1 component subunit alpha: acoA; pyruvate dehydrogenase E1 component subunit beta: acoB; dihydrolipoyl dehydrogenase: acoL (SCRE_0864); pyruvate dehydrogenase E2 component (dihydrolipoyllysine-residue acetyltransferase): acoC.
4. Enzyme N6-(dihydrolipoyl)lysine <=> Enzyme N6-(lipoyl)lysine. Enzyme N6-(dihydrolipoyl)lysine + NAD+ <=> Enzyme N6-(lipoyl)lysine + NADH + H+ (R07618, EC 1.8.1.4). Catalysed by dihydrolipoyl dehydrogenase: acoL.

## Further reactions
  Dihydrolipoylprotein <=> Lipoylprotein. Dihydrolipoylprotein + NAD+ <=> Lipoylprotein + NADH + H+ (R03815, EC 1.8.1.4). Catalysed by dihydrolipoyl dehydrogenase: acoL.
  (R)-Lipoate => Lipoyl-AMP. ATP + (R)-Lipoate <=> Diphosphate + Lipoyl-AMP (R07770, EC 6.3.1.20). Catalysed by lipoate---protein ligase: lplA (SCRE_0863).
  Octanoic acid => [Lipoyl-carrier protein E2]-N6-octanoyl-L-lysine. ATP + Octanoic acid + Lipoyl-carrier protein E2 <=> [Lipoyl-carrier protein E2]-N6-octanoyl-L-lysine + AMP + Diphosphate (R12429, EC 6.3.1.20). Catalysed by lipoate---protein ligase: lplA.
  (R)-Lipoate => Lipoylprotein. ATP + (R)-Lipoate + Glycine cleavage system H <=> Lipoylprotein + AMP + Diphosphate (R12433, EC 6.3.1.20). Catalysed by lipoate---protein ligase: lplA.
  Dihydrolipoate => Dihydrolipoyl-AMP. ATP + Dihydrolipoate <=> Dihydrolipoyl-AMP + Diphosphate (R12434). Catalysed by lipoate---protein ligase: lplA.
  (R)-Lipoate => Enzyme N6-(lipoyl)lysine. ATP + (R)-Lipoate + Lipoyl-carrier protein E2 <=> Enzyme N6-(lipoyl)lysine + AMP + Diphosphate (R12449, EC 6.3.1.20). Catalysed by lipoate---protein ligase: lplA.

Name of this pathway: Lipoic acid metabolism - Streptococcus constellatus subsp. pharyngis C232
KEGG pathway scon00785
Class: Metabolism > Metabolism of cofactors and vitamins

## Modules complete in this genome
  Pyruvate oxidation, pyruvate => acetyl-CoA (M00307)
